Glycine cleavage in Spirosoma linguale DSM 74

Genome GCA_000024525.1 (Bacteroidota); 5 of 5 orthologous groups present.

- GcvP1, Glycine cleavage system protein P (pyridoxal-binding), N-terminal domain (COG0403; EC 1.4.4.2): Slin_5204 (ADB41176.1, 967 aa)
- GcvP2, Glycine cleavage system protein P (pyridoxal-binding), C-terminal domain (COG1003; EC 1.4.4.2): Slin_5204 (ADB41176.1, 967 aa)
- GcvT, Glycine cleavage system protein T (aminomethyltransferase) (COG0404; EC 2.1.2.10): Slin_4416 (ADB40397.1, 364 aa)
- GcvH, Glycine cleavage system protein H (lipoate-binding) (COG0509): Slin_6623 (ADB42580.1, 127 aa)
- Lpd, Dihydrolipoyl dehydrogenase (COG1249; EC 1.8.1.4): Slin_1435 (ADB37485.1, 452 aa), Slin_5752 (ADB41717.1, 466 aa), Slin_6035 (ADB41997.1, 466 aa)
